FAD biosynthesis in Fusobacterium polymorphum

Class: Cofactor biosynthesis. Proteins placed by automatic annotation (unreviewed entries).

Sub-pathway: FAD from FMN
Step 1 of 1: FAD synthase (EC 2.7.7.2); riboflavin kinase (EC 2.7.1.26). Genes: ribF (CBG50_06040, A0A1Z3CH07)
  FMN + ATP + H(+) = FAD + diphosphate [RHEA:17237]
  riboflavin + ATP = FMN + ADP + H(+) [RHEA:14357]
